# RNA processing > mRNA silencing > miRNA pathway > miRNA uridylation and cytidylation

Organism: Schrenkiella parvula
Source: MapMan bin assignment (PLAZA 5.0)

RNA processing > mRNA silencing > miRNA pathway > miRNA uridylation and cytidylation > uridylyltransferase (HESO1) (1):
Sp4g22010

RNA processing > mRNA silencing > miRNA pathway > miRNA uridylation and cytidylation > uridylyltransferase (URT1) (1):
Sp4g27670

Identifier: 16.9.2.9
Parent bin: RNA processing > mRNA silencing > miRNA pathway
Child terms with annotated genes: RNA processing > mRNA silencing > miRNA pathway > miRNA uridylation and cytidylation > uridylyltransferase (HESO1) (1); RNA processing > mRNA silencing > miRNA pathway > miRNA uridylation and cytidylation > uridylyltransferase (URT1) (1)
